# RNA biosynthesis > transcriptional regulation > transcription factor (BSD)

Organism: Carica papaya
Source: MapMan bin assignment (PLAZA 5.0)

Genes assigned to this bin (8):
- Cpa.g.sc3.227
- Cpa.g.sc16.59
- Cpa.g.sc8.157
- Cpa.g.sc46.49
- Cpa.g.sc142.54
- Cpa.g.sc289.4
- Cpa.g.sc129.78
- Cpa.g.sc1652.1

Identifier: 15.5.33
Parent bin: RNA biosynthesis > transcriptional regulation
